A KEGG organism pathway
Organism: Cucurbita maxima (winter squash) (Eukaryotes > Plants > Eudicots > Cucumber family)
Projected from a reference pathway through KEGG orthologs, so not all of it need apply to this organism.

[Reaction sequence 1]
1) Ethanolamine => Ethanolamine phosphate. ATP + Ethanolamine <=> ADP + Ethanolamine phosphate (R01468, EC 2.7.1.82). Catalysed by ethanolamine kinase: 111472689, 111481004; choline/ethanolamine kinase: 111466516, 111480591, 111487966.
2) Ethanolamine phosphate => CDP-ethanolamine. CTP + Ethanolamine phosphate <=> Diphosphate + CDP-ethanolamine (R02038, EC 2.7.7.14). Catalysed by ethanolamine-phosphate cytidylyltransferase: 111470071, 111485745, 111496441.
3) CDP-ethanolamine => Phosphatidylethanolamine. CDP-ethanolamine + 1,2-Diacyl-sn-glycerol <=> CMP + Phosphatidylethanolamine (R02057, EC 2.7.8.1). Catalysed by ethanolaminephosphotransferase: 111480310, 111487513, 111489695.

[Reaction sequence 2 (genes listed for only part of it)]
1) Choline => Choline phosphate. ATP + Choline <=> ADP + Choline phosphate (R01021, EC 2.7.1.32). Catalysed by choline/ethanolamine kinase: 111466516, 111480591, 111487966.
2) Choline phosphate => CDP-choline. CTP + Choline phosphate <=> Diphosphate + CDP-choline (R01890, EC 2.7.7.15). Catalysed by choline-phosphate cytidylyltransferase: 111477078, 111480356.
3) CDP-choline => Phosphatidylcholine. Reaction R01321. No gene is listed for this step.

[Reaction sequence 3 (genes listed for only part of it)]
1) Phosphatidate => CDP-diacylglycerol. CTP + Phosphatidate <=> Diphosphate + CDP-diacylglycerol (R01799, EC 2.7.7.41). Catalysed by phosphatidate cytidylyltransferase: 111477920, 111490544, 111495668, 111497283, 111499269.
2) CDP-diacylglycerol => Phosphatidylserine. Reaction R01800. No gene is listed for this step.
3) Phosphatidylserine => Phosphatidylethanolamine. Phosphatidylserine <=> Phosphatidylethanolamine + CO2 (R02055, EC 4.1.1.65). Catalysed by phosphatidylserine decarboxylase: 111467035, 111491226.

[Further reactions]
  Phosphatidyl-N-methylethanolamine => Phosphatidyl-N-dimethylethanolamine. S-Adenosyl-L-methionine + Phosphatidyl-N-methylethanolamine <=> S-Adenosyl-L-homocysteine + Phosphatidyl-N-dimethylethanolamine (R03424, EC 2.1.1.71). Catalysed by phosphatidyl-N-methylethanolamine N-methyltransferase: 111492722.
  Phosphatidyl-N-dimethylethanolamine => Phosphatidylcholine. S-Adenosyl-L-methionine + Phosphatidyl-N-dimethylethanolamine <=> S-Adenosyl-L-homocysteine + Phosphatidylcholine (R01320, EC 2.1.1.71). Catalysed by phosphatidyl-N-methylethanolamine N-methyltransferase: 111492722.
  Phosphatidylcholine => Phosphatidate. Phosphatidylcholine + H2O <=> Phosphatidate + Choline (R01310, EC 3.1.4.4). Catalysed by phospholipase D1/2: 111477987, 111491747, 111492040, 111492613, 111493365, 111493911, 111494170, 111494428, 111494587, 111497320, 111498336, 111499024, 111499069; phospholipase D3/4: 111476706.
  Phosphatidate => 1,2-Diacyl-sn-glycerol. Phosphatidate + H2O <=> 1,2-Diacyl-sn-glycerol + Orthophosphate (R02239, EC 3.1.3.4). Catalysed by phosphatidate phosphatase LPIN: 111471119, 111482168, 111491862, 111496442, 111498586; diacylglycerol diphosphate phosphatase / phosphatidate phosphatase: 111467711, 111467806, 111479980, 111481688, 111481849, 111487629, 111489045.
  1,2-Diacyl-sn-glycerol => Phosphatidate. ATP + 1,2-Diacyl-sn-glycerol <=> ADP + Phosphatidate (R02240, EC 2.7.1.107). Catalysed by diacylglycerol kinase (ATP): 111468641, 111483277, 111484083, 111485730, 111492334, 111492833, 111495021.
  Phosphatidylcholine => Choline phosphate + 1,2-Diacyl-sn-glycerol. Phosphatidylcholine + H2O <=> 1,2-Diacyl-sn-glycerol + Choline phosphate (R01312, EC 3.1.4.3). Catalysed by phospholipase C: 111484775, 111485424, 111494535, 111499460, 111500200.
  Phosphatidylcholine => 1-Acyl-sn-glycero-3-phosphocholine. Phosphatidylcholine + H2O <=> 1-Acyl-sn-glycero-3-phosphocholine + Fatty acid (R01315, EC 3.1.1.4). Catalysed by secretory phospholipase A2: 111472609; TAG lipase / steryl ester hydrolase / phospholipase A2 / LPA acyltransferase: 111465930, 111467158.
  1-Acyl-sn-glycero-3-phosphocholine => Phosphatidylcholine. Acyl-CoA + 1-Acyl-sn-glycero-3-phosphocholine <=> CoA + Phosphatidylcholine (R01318, EC 2.3.1.23). Catalysed by lysophosphatidylcholine acyltransferase / lyso-PAF acetyltransferase: 111472725, 111479688, 111491829, 111495948; lysophospholipid acyltransferase: 111465025, 111498398.
  Phosphatidylcholine => 2-Acyl-sn-glycero-3-phosphocholine. Phosphatidylcholine + H2O <=> 2-Acyl-sn-glycero-3-phosphocholine + Fatty acid (R01316, EC 3.1.1.32). Catalysed by phospholipase A1: 111472900, 111474376, 111498066; phospholipase A1: 111472543, 111490406.
  sn-Glycero-3-phosphocholine => sn-Glycerol 3-phosphate + Choline. sn-Glycero-3-phosphocholine + H2O <=> Choline + sn-Glycerol 3-phosphate (R01030, EC 3.1.4.46). Catalysed by glycerophosphoryl diester phosphodiesterase: 111490039, 111495301; glycerophosphodiester phosphodiesterase: 111470895, 111481883, 111486683.
  sn-Glycerol 3-phosphate <=> Glycerone phosphate. sn-Glycerol 3-phosphate + NAD+ <=> Glycerone phosphate + NADH + H+ (R00842, EC 1.1.1.8). Catalysed by glycerol-3-phosphate dehydrogenase (NAD+): 111467198, 111487070, 111488974, 111489027, 111491179.
  1-Acyl-sn-glycerol 3-phosphate => Phosphatidate. Phosphatidate + CoA <=> 1-Acyl-sn-glycerol 3-phosphate + Acyl-CoA (R02241, EC 2.3.1.51). Catalysed by 1-acyl-sn-glycerol-3-phosphate acyltransferase: 111470558, 111472571; lysocardiolipin and lysophospholipid acyltransferase: 111486054, 111492287, 111496560; lysophospholipid acyltransferase: 111465025, 111498398; lysophosphatidic acid acyltransferase / lysophosphatidylinositol acyltransferase: 111467086, 111481661, 111492656; TAG lipase / steryl ester hydrolase / phospholipase A2 / LPA acyltransferase: 111465930, 111467158.
  sn-Glycerol 3-phosphate <=> Glycerone phosphate. sn-Glycerol 3-phosphate + FAD <=> Glycerone phosphate + FADH2 (R00848, EC 1.1.5.3). Catalysed by glycerol-3-phosphate dehydrogenase: 111487199, 111489330.
  sn-Glycerol 3-phosphate => 1-Acyl-sn-glycerol 3-phosphate. sn-Glycerol 3-phosphate + Acyl-CoA <=> 1-Acyl-sn-glycerol 3-phosphate + CoA (R00851, EC 2.3.1.15). Catalysed by glycerol-3-phosphate O-acyltransferase: 111466839, 111491142; glycerol-3-phosphate O-acyltransferase 3/4: 111468221, 111486474; glycerol-3-phosphate acyltransferase: 111468458, 111470141, 111482216, 111486337, 111488787, 111489013, 111498052, 111499251.
  CDP-glycerol => sn-Glycerol 3-phosphate. CDP-glycerol + H2O <=> CMP + sn-Glycerol 3-phosphate (R00855, EC 3.6.1.16). Catalysed by manganese-dependent ADP-ribose/CDP-alcohol diphosphatase: 111490346, 111495463.
  Acyl-CoA + sn-Glycerol 3-phosphate => 2-Acyl-sn-glycerol 3-phosphate. sn-Glycerol 3-phosphate + Acyl-CoA <=> 2-Acyl-sn-glycerol 3-phosphate + CoA (R06872, EC 2.3.1.198). Catalysed by glycerol-3-phosphate acyltransferase: 111468458, 111470141, 111482216, 111486337, 111488787, 111489013, 111498052, 111499251.
  Phosphatidylserine => 2-Acyl-sn-glycero-3-phosphoserine. Phosphatidylserine + H2O <=> 2-Acyl-sn-glycero-3-phosphoserine + Fatty acid (R04034, EC 3.1.1.32). Catalysed by phospholipase A1: 111472900, 111474376, 111498066; phospholipase A1: 111472543, 111490406.
  2-Acyl-sn-glycero-3-phosphocholine => sn-Glycero-3-phosphocholine. 2-Acyl-sn-glycero-3-phosphocholine + H2O <=> sn-Glycero-3-phosphocholine + Fatty acid (R02747, EC 3.1.1.5). Catalysed by lysophospholipase II: 111479571, 111485265, 111491767, 111493155, 111496299, 111497590.
  Phosphatidylethanolamine => Phosphatidate. Phosphatidylethanolamine + H2O <=> Ethanolamine + Phosphatidate (R02051, EC 3.1.4.4). Catalysed by phospholipase D1/2: 111477987, 111491747, 111492040, 111492613, 111493365, 111493911, 111494170, 111494428, 111494587, 111497320, 111498336, 111499024, 111499069; phospholipase D3/4: 111476706.
  Phosphatidylethanolamine => Ethanolamine phosphate + 1,2-Diacyl-sn-glycerol. Phosphatidylethanolamine + H2O <=> 1,2-Diacyl-sn-glycerol + Ethanolamine phosphate (R02052, EC 3.1.4.3). Catalysed by phospholipase C: 111484775, 111485424, 111494535, 111499460, 111500200.
  Ethanolamine phosphate => N-Methylethanolamine phosphate. S-Adenosyl-L-methionine + Ethanolamine phosphate <=> S-Adenosyl-L-homocysteine + N-Methylethanolamine phosphate (R02037, EC 2.1.1.103). Catalysed by phosphoethanolamine N-methyltransferase: 111490074, 111495344, 111497230.
  N-Methylethanolamine phosphate => Phosphodimethylethanolamine. S-Adenosyl-L-methionine + N-Methylethanolamine phosphate <=> S-Adenosyl-L-homocysteine + Phosphodimethylethanolamine (R06868, EC 2.1.1.103). Catalysed by phosphoethanolamine N-methyltransferase: 111490074, 111495344, 111497230.
  Phosphodimethylethanolamine => Choline phosphate. S-Adenosyl-L-methionine + Phosphodimethylethanolamine <=> S-Adenosyl-L-homocysteine + Choline phosphate (R06869, EC 2.1.1.103). Catalysed by phosphoethanolamine N-methyltransferase: 111490074, 111495344, 111497230.
  Phosphatidylethanolamine => 1-Acyl-sn-glycero-3-phosphoethanolamine. Phosphatidylethanolamine + H2O <=> 1-Acyl-sn-glycero-3-phosphoethanolamine + Fatty acid (R02053, EC 3.1.1.4). Catalysed by secretory phospholipase A2: 111472609; TAG lipase / steryl ester hydrolase / phospholipase A2 / LPA acyltransferase: 111465930, 111467158.
  sn-Glycero-3-phosphoethanolamine => Ethanolamine + sn-Glycerol 3-phosphate. sn-Glycero-3-phosphoethanolamine + H2O <=> Ethanolamine + sn-Glycerol 3-phosphate (R01470, EC 3.1.4.46). Catalysed by glycerophosphoryl diester phosphodiesterase: 111490039, 111495301; glycerophosphodiester phosphodiesterase: 111470895, 111481883, 111486683.
  1-Acyl-sn-glycero-3-phosphoethanolamine => Phosphatidylethanolamine. Phosphatidylethanolamine + CoA <=> 1-Acyl-sn-glycero-3-phosphoethanolamine + Acyl-CoA (R04480, EC 2.3.1.23). Catalysed by lysophospholipid acyltransferase: 111465025, 111498398.
  Phosphatidylethanolamine => 2-Acyl-sn-glycero-3-phosphoethanolamine. Phosphatidylethanolamine + H2O <=> 2-Acyl-sn-glycero-3-phosphoethanolamine + Fatty acid (R02054, EC 3.1.1.32). Catalysed by phospholipase A1: 111472900, 111474376, 111498066; phospholipase A1: 111472543, 111490406.
  2-Acyl-sn-glycero-3-phosphoethanolamine => sn-Glycero-3-phosphoethanolamine. 2-Acyl-sn-glycero-3-phosphoethanolamine + H2O <=> Fatty acid + sn-Glycero-3-phosphoethanolamine (R03417, EC 3.1.1.5). Catalysed by lysophospholipase II: 111479571, 111485265, 111491767, 111493155, 111496299, 111497590.
  Phosphatidylethanolamine => Phosphatidylserine. Phosphatidylethanolamine + L-Serine <=> Phosphatidylserine + Ethanolamine (R07376, EC 2.7.8.29). Catalysed by phosphatidylserine synthase 2: 111467762, 111478458, 111487009, 111489342.
  CDP-diacylglycerol => Phosphatidylglycerophosphate. CDP-diacylglycerol + sn-Glycerol 3-phosphate <=> CMP + Phosphatidylglycerophosphate (R01801, EC 2.7.8.5). Catalysed by CDP-diacylglycerol---glycerol-3-phosphate 3-phosphatidyltransferase: 111487338, 111488982.
  Phosphatidylglycerophosphate => Phosphatidylglycerol. Phosphatidylglycerophosphate + H2O <=> Phosphatidylglycerol + Orthophosphate (R02029, EC 3.1.3.27). Catalysed by phosphatidylglycerophosphatase: 111468058, 111486339.
  Phosphatidylglycerol => 1,2-Diacyl-sn-glycerol + 1,2-Diacyl-sn-glycerol. Phosphatidylglycerol + H2O <=> 1,2-Diacyl-sn-glycerol + sn-Glycerol 3-phosphate (R02027, EC 3.1.4.3). Catalysed by phospholipase C: 111484775, 111485424, 111494535, 111499460, 111500200.
  CDP-diacylglycerol + Phosphatidylglycerol => Cardiolipin. Phosphatidylglycerol + CDP-diacylglycerol <=> Cardiolipin + CMP (R02030, EC 2.7.8.41). Catalysed by cardiolipin synthase (CMP-forming): 111477948.
  Monolysocardiolipin => Cardiolipin. Acyl-CoA + Monolysocardiolipin <=> CoA + Cardiolipin (R09037, EC 2.3.1.-). Catalysed by monolysocardiolipin acyltransferase: 111465228, 111468521; lysocardiolipin and lysophospholipid acyltransferase: 111486054, 111492287, 111496560.
  CDP-diacylglycerol => 1-Phosphatidyl-D-myo-inositol. CDP-diacylglycerol + myo-Inositol <=> CMP + 1-Phosphatidyl-D-myo-inositol (R01802, EC 2.7.8.11). Catalysed by CDP-diacylglycerol--inositol 3-phosphatidyltransferase: 111469865, 111483948.
  1-Acylglycerophosphoinositol => 1-Phosphatidyl-D-myo-inositol. Acyl-CoA + 1-Acylglycerophosphoinositol <=> CoA + 1-Phosphatidyl-D-myo-inositol (R09034, EC 2.3.1.-). Catalysed by lysocardiolipin and lysophospholipid acyltransferase: 111486054, 111492287, 111496560; lysophospholipid acyltransferase: 111465025, 111498398; lysophosphatidic acid acyltransferase / lysophosphatidylinositol acyltransferase: 111467086, 111481661, 111492656.
  1-Acyl-sn-glycero-3-phosphoserine => Phosphatidylserine. Acyl-CoA + 1-Acyl-sn-glycero-3-phosphoserine <=> CoA + Phosphatidylserine (R09035, EC 2.3.1.-). Catalysed by lysophospholipid acyltransferase: 111465025, 111498398.
  1-Acyl-sn-glycero-3-phosphoglycerol => Phosphatidylglycerol. Acyl-CoA + 1-Acyl-sn-glycero-3-phosphoglycerol <=> CoA + Phosphatidylglycerol (R09036, EC 2.3.1.-). Catalysed by lysophosphatidylcholine acyltransferase / lyso-PAF acetyltransferase: 111472725, 111479688, 111491829, 111495948; lysocardiolipin and lysophospholipid acyltransferase: 111486054, 111492287, 111496560; lysophospholipid acyltransferase: 111465025, 111498398.
  L-Serine => Ethanolamine. L-Serine <=> Ethanolamine + CO2 (R12757, EC 4.1.1.-). Catalysed by serine decarboxylase: 111487232, 111489747.

[Compounds on the reference map, across all species]
Acyl-CoA; L-Serine; Acetaldehyde; sn-Glycerol 3-phosphate; Glycerone phosphate; Choline; Phosphatidylcholine; Ethanolamine; CDP-diacylglycerol; CDP-choline; Phosphatidylglycerol; Ethanolamine phosphate; Phosphatidylethanolamine; Phosphatidate; CDP-glycerol; CDP-ethanolamine; Choline phosphate; sn-Glycerol 1-phosphate; 1,2-Diacyl-sn-glycerol; sn-Glycero-3-phosphocholine; 1-Acyl-sn-glycerol 3-phosphate; 1-Phosphatidyl-D-myo-inositol; N-Methylethanolamine phosphate; sn-Glycero-3-phosphoethanolamine; Phosphatidyl-N-methylethanolamine; Acetylcholine; Phosphatidylserine; Acylglycerone phosphate; 1-Acylglycerophosphoinositol; L-Serine-phosphoethanolamine; Phosphatidylglycerophosphate; 2-Acyl-sn-glycerol 3-phosphate; 1-Acyl-sn-glycero-3-phosphocholine; 2-Acyl-sn-glycero-3-phosphocholine; Phosphatidyl-N-dimethylethanolamine; 1-Acyl-sn-glycero-3-phosphoethanolamine; 3-(O-Geranylgeranyl)-sn-glycerol 1-phosphate; 2,3-Bis-(O-geranylgeranyl)-sn-glycerol 1-phosphate; 2-Acyl-sn-glycero-3-phosphoethanolamine; 2-Acyl-sn-glycero-3-phosphoserine; Aminoacyl-phosphatidylglycerol; Cardiolipin; Triethanolamine; Diethanolamine; Phosphodimethylethanolamine; CDP-2,3-bis-(O-geranylgeranyl)-sn-glycerol; 1-Acyl-sn-glycero-3-phosphoserine; 1-Acyl-sn-glycero-3-phosphoglycerol; Monolysocardiolipin; Diacylglycerylhomoserine; Diacylglyceryl-N,N,N-trimethylhomoserine; 2,3-Bis-(O-geranylgeranyl)-sn-glycero-1-phospho-L-serine; 2,3-Bis-(O-phytanyl)-sn-glycerol 1-phosphate; Heptaprenylglyceryl phosphate; Heptaprenylglycerol; Diacetylheptaprenylglycerol

Name of this pathway: Glycerophospholipid metabolism - Cucurbita maxima (winter squash)
KEGG pathway cmax00564
Class: Metabolism > Lipid metabolism

[Modules complete in this genome]
  Phosphatidylethanolamine (PE) biosynthesis, ethanolamine => PE (M00092)

[Related pathways]
  Glycolysis / Gluconeogenesis; Glycine, serine and threonine metabolism; Glycerolipid metabolism; Inositol phosphate metabolism; Glycosylphosphatidylinositol (GPI)-anchor biosynthesis; Ether lipid metabolism; Pyruvate metabolism
